3-deoxy-D-manno-octulosonate biosynthesis in Maribacter vaceletii

Class: Carbohydrate biosynthesis. Proteins placed by automatic annotation (unreviewed entries).

Sub-pathway: 3-deoxy-D-manno-octulosonate from D-ribulose 5-phosphate
Step 2 of 3: 3-deoxy-8-phosphooctulonate synthase (EC 2.5.1.55). Genes: CLV91_2574 (A0A495E675)
  D-arabinose 5-phosphate + phosphoenolpyruvate + H2O = 3-deoxy-alpha-D-manno-2-octulosonate-8-phosphate + phosphate [RHEA:14053]
